DTDP-L-rhamnose biosynthesis in Bradyrhizobium amphicarpaeae

Class: Carbohydrate biosynthesis. Proteins placed by automatic annotation (unreviewed entries).

Member: dTDP-4-dehydrorhamnose 3,5-epimerase (EC 5.1.3.13). Genes: rfbC (CIT40_07415, A0A2U8PQ11)
  dTDP-4-dehydro-6-deoxy-alpha-D-glucose = dTDP-4-dehydro-beta-L-rhamnose [RHEA:16969]
